Organism: Lentzea flaviverrucosa. Proteins placed by automatic annotation (unreviewed entries).

Sub-pathway: (S)-tetrahydrodipicolinate from L-aspartate
Step 1 of 4: aspartate kinase (EC 2.7.2.4). Genes: SAMN05216195_11380 (A0A1H9X135)
  L-aspartate + ATP = 4-phospho-L-aspartate + ADP [RHEA:23776]
Step 2 of 4: aspartate-semialdehyde dehydrogenase (EC 1.2.1.11). Genes: asd (SAMN05216195_11381, A0A1H9X143)
  L-aspartate 4-semialdehyde + phosphate + NADP(+) = 4-phospho-L-aspartate + NADPH + H(+) [RHEA:24284]
Step 3 of 4: 4-hydroxy-tetrahydrodipicolinate synthase (EC 4.3.3.7). Genes: dapA (SAMN05216195_1042, A0A1H9LK33), dapA (SAMN05216195_12332, A0A1H9XXM3)
  L-aspartate 4-semialdehyde + pyruvate = (2S,4S)-4-hydroxy-2,3,4,5-tetrahydrodipicolinate + H2O + H(+) [RHEA:34171]
Step 4 of 4: 4-hydroxy-tetrahydrodipicolinate reductase (EC 1.17.1.8). Genes: dapB (SAMN05216195_12315, A0A1H9XXI9)
  (S)-2,3,4,5-tetrahydrodipicolinate + NAD(+) + H2O = (2S,4S)-4-hydroxy-2,3,4,5-tetrahydrodipicolinate + NADH + H(+) [RHEA:35323]
  (S)-2,3,4,5-tetrahydrodipicolinate + NADP(+) + H2O = (2S,4S)-4-hydroxy-2,3,4,5-tetrahydrodipicolinate + NADPH + H(+) [RHEA:35331]

Sub-pathway: LL-2,6-diaminopimelate from (S)-tetrahydrodipicolinate (succinylase route)
Step 1 of 3: 2,3,4,5-tetrahydropyridine-2,6-dicarboxylate N-succinyltransferase (EC 2.3.1.117). Genes: dapD (SAMN05216195_104445, A0A1H9MNQ6)
  (S)-2,3,4,5-tetrahydrodipicolinate + succinyl-CoA + H2O = (S)-2-succinylamino-6-oxoheptanedioate + CoA [RHEA:17325]
Step 3 of 3: succinyl-diaminopimelate desuccinylase (EC 3.5.1.18). Genes: SAMN05216195_1038 (A0A1H9ISE7)
  N-succinyl-(2S,6S)-2,6-diaminopimelate + H2O = (2S,6S)-2,6-diaminopimelate + succinate [RHEA:22608]

Sub-pathway: DL-2,6-diaminopimelate from LL-2,6-diaminopimelate
Step 1 of 1: diaminopimelate epimerase (EC 5.1.1.7). Genes: dapF (SAMN05216195_12181, A0A1H9XX36)
  (2S,6S)-2,6-diaminopimelate = meso-2,6-diaminopimelate [RHEA:15393]

Sub-pathway: L-lysine from DL-2,6-diaminopimelate
Step 1 of 1: diaminopimelate decarboxylase (EC 4.1.1.20). Genes: lysA (SAMN05216195_102434, A0A1H9G236), lysA (SAMN05216195_106335, A0A1H9RNJ0)
  meso-2,6-diaminopimelate + H(+) = L-lysine + CO2 [RHEA:15101]

Pathway: L-lysine biosynthesis via DAP pathway (amino-acid biosynthesis) in Lentzea flaviverrucosa.
